1982626.4 (emmamglass/ProbioticsAndWomensHealth): Galactose metabolism
Organism: Faecalibacillus intestinalis
25 reactions and 45 genes.
The model file names no subsystems; reactions are grouped by the subsystem or pathway that their identifiers have in BiGG, VMH, KEGG or MetaCyc, so a group may be only a fragment of its pathway.
Identifiers like suq:HMPREF0772_11001 are KEGG genes, often of other species, which seem to stand in for this genome's matching genes.

reaction | equation | compartment | EC | gene rule | PMID
Protein-N(pai)-phosphohistidine:sugar N(pai)-phosphotransferase | beta-Lactose + Protein N-pros-phosphohistidine <-> Lactose-6-phosphate + Protein histidine | cytosol | 2.7.1.69 | suq:HMPREF0772_11001 or eat:EAT1b_1052 or caer:CSV91_06210 or mpx:MPD5_1714 or eat:EAT1b_1051 or leq:BCB68_02660 or slz:B5P37_02955 or lfm:LF20184_07480 or sagm:BSA_13380 or lce:LC2W_0732 or str:Sterm_3458 or ssui:T15_0916 or avs:AWM76_08805 or ebm:SG0102_04400 or ebm:SG0102_04410 or ssd:SPSINT_1855 or sri:SELR_04240 or eav:EH197_03415 or sca:SCA_0668 or csb:CLSA_c41100 or sga:GALLO_0188 or eft:M395_00605 or sad:SAAV_2251 or dpm:FNV33_06645 | -
Lactose 6-phosphate 6-phosphogalactohydrolase | H2O + Lactose-6-phosphate <-> 6-Phospho-D-galactose + beta-D-Glucose | cytosol | 3.2.1.85 | erm:EYR00_14530 | -
Protein-N(pai)-phosphohistidine:sugar N(pai)-phosphotransferase | Dulcose + Protein N-pros-phosphohistidine <-> Galactitol 1-phosphate + Protein histidine | cytosol | 2.7.1.69 | lro:LOCK900_2131 or lro:LOCK900_2133 or lro:LOCK900_2132 | -
Protein-N(pai)-phosphohistidine:N-Acetyl-D-galactosamine N(pai)-phosphotransferase | N-Acetyl-beta-D-galactosamine + Protein N-pros-phosphohistidine <-> N-Acetyl-D-galactosamine 6-phosphate + Protein histidine | cytosol | 2.7.1.69 | ebm:SG0102_08160 | -
Protein-N(Pai)-Phosphohistidine:D-Galactosamine N(Pai)-Phosphotransferase | D-Chondrosamine + Protein N-pros-phosphohistidine <-> D-Galactosamine 6-phosphate + Protein histidine | cytosol | 2.7.1.69 | ebm:SG0102_08160 | -
4-epimerase | UDP-glucose <-> UDP-galactose | cytosol | 5.1.3.2 | erm:EYR00_05075 or erm:EYR00_12315 | -
UDPglucose:alpha-D-galactose-1-phosphate uridylyltransferase | UDP-glucose + D-Galactose 1-phosphate <-> UDP-galactose + Glucose-1-phosphate | cytosol | 2.7.7.12 | erm:EYR00_05080 | -
ATP:D-tagatose-6-phosphate 1-phosphotransferase | D-Tagatose 6-phosphate + ATP <-> ADP + H+ + D-Tagatose 1,6-biphosphate | cytosol | 2.7.1.11, 2.7.1.144, 2.7.1.56 | erm:EYR00_14825 or erm:EYR00_04525 or ebm:SG0102_16270 or erm:EYR00_05475 or erm:EYR00_04940 | -
D-Tagatose 1,6-Bisphosphate D-Glyceraldehyde-3-Phosphate-Lyase (Glycerone-Phosphate-Forming) | D-Tagatose 1,6-biphosphate <-> Glycerone-phosphate + Glyceraldehyde3-phosphate | cytosol | 4.1.2.40 | sus:Acid_1436 | -
CTP:D-Tagatose 6-phosphate 1-phosphotransferase | CTP + D-Tagatose 6-phosphate <-> H+ + CDP + D-Tagatose 1,6-biphosphate | cytosol | 2.7.1.11 | erm:EYR00_04525 or erm:EYR00_04940 | -
ITP:D-Tagatose 6-phosphate 1-phosphotransferase | ITP + D-Tagatose 6-phosphate <-> IDP + H+ + D-Tagatose 1,6-biphosphate | cytosol | 2.7.1.11 | erm:EYR00_04525 or erm:EYR00_04940 | -
UTP:D-Tagatose 6-phosphate 1-phosphotransferase | UTP + D-Tagatose 6-phosphate <-> UDP + H+ + D-Tagatose 1,6-biphosphate | cytosol | 2.7.1.11 | erm:EYR00_04525 or erm:EYR00_04940 | -
Stachyose Fructohydrolase | Stachyose + H2O <-> Manninotriose + D-Fructose | cytosol | 3.2.1.26 | cpr:CPR_0908 | -
Sucrose Alpha-Glucohydrolase | H2O + Sucrose <-> D-Fructose + ALPHA-D-GLUCOSE | cytosol | 3.2.1.10, 3.2.1.20, 3.2.1.26 | cpr:CPR_0908 or erm:EYR00_14795 or meku:HUW50_15760 | -
Raffinose Fructohydrolase | Melitose + H2O <-> Melibiose + D-Fructose | cytosol | 3.2.1.26 | cpr:CPR_0908 | -
Melibiose Galactohydrolase | H2O + Melibiose <-> alpha-D-Galactose + ALPHA-D-GLUCOSE | cytosol | 3.2.1.22 | erm:EYR00_05160 | -
R06070 | H2O + Melitose <-> Sucrose + alpha-D-Galactose | cytosol | 3.2.1.-, 3.2.1.22 | erm:EYR00_05160 | -
R03634 | H2O + Stachyose <-> Melitose + alpha-D-Galactose | cytosol | 3.2.1.22 | erm:EYR00_05160 | -
Lactose galactohydrolase | H2O + beta-Lactose <-> beta D-Galactose + ALPHA-D-GLUCOSE | cytosol | 3.2.1.108 | cchv:BTM20_11375 or bhan:CGC63_00050 | -
Manninotriose Galactohydrolase | H2O + Manninotriose <-> Galactose + Melibiose | cytosol | 3.2.1.22 | erm:EYR00_05160 | -
Galactosylglycerol Galactohydrolase | Galactosylglycerol + H2O <-> Glycerol + Galactose | cytosol | 3.2.1.22 | erm:EYR00_05160 | -
Melibiitol Galactohydrolase | Melibiitol + H2O <-> Sorbitol + Galactose | cytosol | 3.2.1.22 | erm:EYR00_05160 | -
Epimelibiose Galactohydrolase | Epimelibiose + H2O <-> D-Mannose + Galactose | cytosol | 3.2.1.22 | erm:EYR00_05160 | -
3-O-Alpha-D-Galactosyl-1D-Myo-Inositol Galactohydrolase | Galactinol + H2O <-> L-Inositol + Galactose | cytosol | 3.2.1.22 | erm:EYR00_05160 | -
ATP:D-galactose 1-phosphotransferase | ATP + Galactose <-> D-Galactose 1-phosphate + ADP + H+ | cytosol | 2.7.1.6 | erm:EYR00_05090 | -

Genes: sus:Acid_1436, suq:HMPREF0772_11001, eat:EAT1b_1052, caer:CSV91_06210, mpx:MPD5_1714, eat:EAT1b_1051, leq:BCB68_02660, slz:B5P37_02955, lfm:LF20184_07480, sagm:BSA_13380, lce:LC2W_0732, str:Sterm_3458, ssui:T15_0916, avs:AWM76_08805, ebm:SG0102_04400, ebm:SG0102_04410, ssd:SPSINT_1855, sri:SELR_04240, eav:EH197_03415, sca:SCA_0668, csb:CLSA_c41100, sga:GALLO_0188, eft:M395_00605, sad:SAAV_2251, dpm:FNV33_06645, lro:LOCK900_2131, lro:LOCK900_2133, lro:LOCK900_2132, erm:EYR00_05075, erm:EYR00_12315, erm:EYR00_14825, erm:EYR00_04525, ebm:SG0102_16270, erm:EYR00_05475, erm:EYR00_04940, erm:EYR00_14530, ebm:SG0102_08160, cpr:CPR_0908, erm:EYR00_14795, meku:HUW50_15760, cchv:BTM20_11375, bhan:CGC63_00050, erm:EYR00_05160, erm:EYR00_05090, erm:EYR00_05080